Purine nucleoside salvage in Moesziomyces antarcticus

Class: Purine metabolism. Proteins placed by automatic annotation (unreviewed entries).

Other members. Genes: PAN0_018d5699 (A0A081CLC5), PSANT_06420 (A0A5C3FYY5)
